Pathway: Glycosaminoglycan biosynthesis - chondroitin sulfate / dermatan sulfate - Labrus mixtus (cuckoo wrasse)
KEGG pathway lmix00532
Organism: Labrus mixtus (cuckoo wrasse) (Eukaryotes > Animals > Fishes > other Teleostei)
Derived from the reference map by orthology, which does not show that the pathway is active here.
Class: Metabolism > Glycan biosynthesis and metabolism

Glycosaminoglycan biosynthesis, linkage tetrasaccharide (module M00057, complete in this genome):
1. [Protein]-L-serine => (Xyl)1 (Ser)1. UDP-D-xylose + [Protein]-L-serine <=> UDP + G00154 (R05925, EC 2.4.2.26). Catalysed by protein xylosyltransferase: 132954008, 132984435, xylt2 (132995512).
2. (Xyl)1 (Ser)1 => (Gal)1 (Xyl)1 (Ser)1. UDP-D-galactose + G00154 <=> UDP + G00155 (R05926, EC 2.4.1.133). Catalysed by xylosylprotein 4-beta-galactosyltransferase: b4galt7 (132982589).
3. (Gal)1 (Xyl)1 (Ser)1 => (Gal)2 (Xyl)1 (Ser)1. UDP-D-galactose + G00155 <=> UDP + G00156 (R05927, EC 2.4.1.134). Catalysed by galactosylxylosylprotein 3-beta-galactosyltransferase: b3galt6 (132977469).
4. (Gal)2 (Xyl)1 (Ser)1 => (Gal)2 (GlcA)1 (Xyl)1 (Ser)1. UDP-D-glucuronate + G00156 <=> UDP + G00157 (R05928, EC 2.4.1.135). Catalysed by galactosylgalactosylxylosylprotein 3-beta-glucuronosyltransferase 3: b3gat3 (132958379).

Glycosaminoglycan biosynthesis, chondroitin sulfate backbone (module M00058, complete in this genome):
1. (Gal)2 (GlcA)1 (Xyl)1 (Ser)1 => (Gal)2 (GalNAc)1 (GlcA)1 (Xyl)1 (Ser)1. UDP-N-acetyl-D-galactosamine + G00157 <=> UDP + G00158 (R05929, EC 2.4.1.174). Catalysed by chondroitin sulfate N-acetylgalactosaminyltransferase 1/2: 132974566, csgalnact2 (132976006), csgalnact1a (132991849).
2. (Gal)2 (GalNAc)1 (GlcA)1 (Xyl)1 (Ser)1 => (Gal)2 (GalNAc)1 (GlcA)2 (Xyl)1 (Ser)1. UDP-D-glucuronate + G00158 <=> UDP + G00159 (R05931, EC 2.4.1.226). Catalysed by chondroitin polymerizing factor: chpfa (132987220); chondroitin polymerizing factor 2: chpf2 (132994105); chondroitin sulfate synthase: chsy1 (132977820), chsy3 (132992131).
3. (Gal)2 (GalNAc)1 (GlcA)2 (Xyl)1 (Ser)1 => (Gal)2 (GalNAc)2 (GlcA)2 (Xyl)1 (Ser)1. UDP-N-acetyl-D-galactosamine + G00159 <=> UDP + G00160 (R05932, EC 2.4.1.175). Catalysed by chondroitin polymerizing factor: chpfa; chondroitin sulfate synthase: chsy1, chsy3.

Further reactions:
- Chondroitin <=> Dermatan (R04104, EC 5.1.3.19). Catalysed by chondroitin-glucuronate 5-epimerase: dse (132984441), 132994171.

Other genes on the map:
- chst11 (132956343): (RefSeq) carbohydrate sulfotransferase 11 isoform X1 [K01017; EC 2.8.2.5]
- 132977088: carbohydrate sulfotransferase 11-like [K01017; EC 2.8.2.5]
- 132990306: carbohydrate sulfotransferase 11-like isoform X1 [K01017; EC 2.8.2.5]
- 132955574: carbohydrate sulfotransferase 3-like [K01020; EC 2.8.2.17]
- chst3a (132975349): (RefSeq) carbohydrate sulfotransferase 3a [K01020; EC 2.8.2.17]
- usta (132984955): dermatan/chondrotin sulfate uronyl 2-O-sulfotransferase UST [K03193; EC 2.8.2.-]
- 132958928: carbohydrate sulfotransferase 12-like [K04742; EC 2.8.2.5]
- 132988280: carbohydrate sulfotransferase 12-like isoform X1 [K04742; EC 2.8.2.5]
- 132995389: carbohydrate sulfotransferase 12-like [K04742; EC 2.8.2.5]
- chst7 (132956620): (RefSeq) carbohydrate sulfotransferase 7 [K04743; EC 2.8.2.17]
- chst14 (132955771): (RefSeq) carbohydrate sulfotransferase 14 [K08105; EC 2.8.2.35]
- 132954934: carbohydrate sulfotransferase 15-like [K08106; EC 2.8.2.33]
- 132975448: carbohydrate sulfotransferase 15-like [K08106; EC 2.8.2.33]

Modules complete in this genome:
- Glycosaminoglycan biosynthesis, linkage tetrasaccharide (M00057)
- Glycosaminoglycan biosynthesis, chondroitin sulfate backbone (M00058)
